Tricarboxylic acid cycle in Salmo trutta

Class: Carbohydrate metabolism. Proteins placed by automatic annotation (unreviewed entries).

Sub-pathway: isocitrate from oxaloacetate
Step 1 of 2: citrate synthase (unknown stereospecificity) (EC 2.3.3.16); citrate (Si)-synthase (EC 2.3.3.1). Genes: CS (A0A673WEQ3), LOC115150430 (A0A673YEL2)
  oxaloacetate + acetyl-CoA + H2O = citrate + CoA + H(+) [RHEA:16845]
Step 2 of 2: aconitate hydratase (EC 4.2.1.3). Genes: ACO2 (A0A674ATP9)
  citrate = D-threo-isocitrate [RHEA:10336]

Sub-pathway: succinate from succinyl-CoA (ligase route)
Step 1 of 1: succinate--CoA ligase (ADP-forming) (EC 6.2.1.5). Genes: SUCLA2 (A0A673XMM2)
  succinate + ATP + CoA = succinyl-CoA + ADP + phosphate [RHEA:17661]
Step 1 of 1: succinate--CoA ligase (ADP-forming) (EC 6.2.1.5); succinate--CoA ligase (GDP-forming) (EC 6.2.1.4). Genes: SUCLG1 (A0A673Z1P9)
  succinate + ATP + CoA = succinyl-CoA + ADP + phosphate [RHEA:17661]
  GTP + succinate + CoA = succinyl-CoA + GDP + phosphate [RHEA:22120]
Step 1 of 1: succinate--CoA ligase (GDP-forming) (EC 6.2.1.4). Genes: SUCLG2 (A0A673ZD62)
  GTP + succinate + CoA = succinyl-CoA + GDP + phosphate [RHEA:22120]

Sub-pathway: fumarate from succinate (eukaryal route)
Step 1 of 1: succinate dehydrogenase (EC 1.3.5.1). Genes: SDHB (A0A673XBW6), SDHA (A0A674BMP3)
  a quinone + succinate = fumarate + a quinol [RHEA:40523]
Step 1 of 1: succinate dehydrogenase (EC 1.3.5.1). Genes: SDHB (A0A673XC09)
  a quinone + succinate = fumarate + a quinol [RHEA:40523]
  (R)-malate + a quinone = enol-oxaloacetate + a quinol [RHEA:79827]
  (S)-malate + a quinone = enol-oxaloacetate + a quinol [RHEA:79831]
Step 1 of 1: succinate dehydrogenase (EC 1.3.5.1). Genes: SDHA (A0A674BCG1)
  a quinone + succinate = fumarate + a quinol [RHEA:40523]
  (R)-malate + a quinone = enol-oxaloacetate + a quinol [RHEA:79827]
  (S)-malate + a quinone = enol-oxaloacetate + a quinol [RHEA:79831]
  a ubiquinone + succinate = a ubiquinol + fumarate [RHEA:13713]
Step 1 of 1: succinate dehydrogenase (EC 1.3.5.1). Genes: SDHB (A0A673XDE3)
  a quinone + succinate = fumarate + a quinol [RHEA:40523]
  (S)-malate + a quinone = enol-oxaloacetate + a quinol [RHEA:79831]
  (R)-malate + a quinone = enol-oxaloacetate + a quinol [RHEA:79827]
Step 1 of 1: succinate dehydrogenase (EC 1.3.5.1). Genes: SDHA (A0A674BC64)
  a quinone + succinate = fumarate + a quinol [RHEA:40523]
  (S)-malate + a quinone = enol-oxaloacetate + a quinol [RHEA:79831]
  (R)-malate + a quinone = enol-oxaloacetate + a quinol [RHEA:79827]
  a ubiquinone + succinate = a ubiquinol + fumarate [RHEA:13713]
Step 1 of 1: succinate dehydrogenase (EC 1.3.5.1). Genes: SDHA (A0A674BC32)
  (R)-malate + a quinone = enol-oxaloacetate + a quinol [RHEA:79827]
  (S)-malate + a quinone = enol-oxaloacetate + a quinol [RHEA:79831]
  a ubiquinone + succinate = a ubiquinol + fumarate [RHEA:13713]
Step 1 of 1: succinate dehydrogenase (EC 1.3.5.1). Genes: SDHA (A0A674EW46)
  (S)-malate + a quinone = enol-oxaloacetate + a quinol [RHEA:79831]
  (R)-malate + a quinone = enol-oxaloacetate + a quinol [RHEA:79827]
  a ubiquinone + succinate = a ubiquinol + fumarate [RHEA:13713]

Sub-pathway: (S)-malate from fumarate
Step 1 of 1: fumarate hydratase (EC 4.2.1.2). Genes: FH (A0A674BJS8)
  (S)-malate = fumarate + H2O [RHEA:12460]
